Molybdopterin biosynthesis in Desulfofundulus salinus

Class: Cofactor biosynthesis. Proteins placed by automatic annotation (unreviewed entries).

Member: molybdopterin molybdotransferase (EC 2.10.1.1). Genes: D7024_02765 (A0A494WSV9), D7024_02770 (A0A494WV11)
  adenylyl-molybdopterin + molybdate = Mo-molybdopterin + AMP + H(+) [RHEA:35047]
Member: GTP 3',8-cyclase (EC 4.1.99.22). Genes: moaA (D7024_04090, A0A494WVI7)
  GTP + AH2 + S-adenosyl-L-methionine = (8S)-3',8-cyclo-7,8-dihydroguanosine 5'-triphosphate + 5'-deoxyadenosine + L-methionine + A + H(+) [RHEA:49576]
Member: cyclic pyranopterin monophosphate synthase (EC 4.6.1.17). Genes: moaC (D7024_04095, A0A494WTT6)
  (8S)-3',8-cyclo-7,8-dihydroguanosine 5'-triphosphate = cyclic pyranopterin phosphate + diphosphate [RHEA:49580]
Other members. Genes: D7024_02815 (A0A494WZC6)
